Tricarboxylic acid cycle in Acetobacterium woodii DSM 1030

Class: Carbohydrate metabolism. Proteins placed by automatic annotation (unreviewed entries).

Sub-pathway: isocitrate from oxaloacetate
Step 1 of 2: citrate synthase (unknown stereospecificity) (EC 2.3.3.16); citrate (Si)-synthase (EC 2.3.3.1). Genes: Awo_c19610 (H6LJY5)
  oxaloacetate + acetyl-CoA + H2O = citrate + CoA + H(+) [RHEA:16845]

Not placed at a step:
Other members. Genes: acnA (Awo_c03540, H6LH17)
